L-histidine biosynthesis in Cecembia lonarensis LW9

Class: Amino-acid biosynthesis. Proteins placed by automatic annotation (unreviewed entries).

Sub-pathway: L-histidine from 5-phospho-alpha-D-ribose 1-diphosphate
Step 1 of 9: ATP phosphoribosyltransferase (EC 2.4.2.17). Genes: hisG (B879_03758, K1LU41)
  1-(5-phospho-beta-D-ribosyl)-ATP + diphosphate = 5-phospho-alpha-D-ribose 1-diphosphate + ATP [RHEA:18473]
Step 3 of 9: phosphoribosyl-AMP cyclohydrolase (EC 3.5.4.19); phosphoribosyl-ATP diphosphatase (EC 3.6.1.31). Genes: hisE (B879_00947, K1LJA9)
  1-(5-phospho-beta-D-ribosyl)-5'-AMP + H2O = 1-(5-phospho-beta-D-ribosyl)-5-[(5-phospho-beta-D-ribosylamino)methylideneamino]imidazole-4-carboxamide [RHEA:20049]
  1-(5-phospho-beta-D-ribosyl)-ATP + H2O = 1-(5-phospho-beta-D-ribosyl)-5'-AMP + diphosphate + H(+) [RHEA:22828]
Step 4 of 9: 1-(5-phosphoribosyl)-5-[(5-phosphoribosylamino)methylideneamino]imidazole-4-carboxamide isomerase (EC 5.3.1.16). Genes: hisA_1 (B879_00949, K1L1W4)
  1-(5-phospho-beta-D-ribosyl)-5-[(5-phospho-beta-D-ribosylamino)methylideneamino]imidazole-4-carboxamide = 5-[(5-phospho-1-deoxy-D-ribulos-1-ylimino)methylamino]-1-(5-phospho-beta-D-ribosyl)imidazole-4-carboxamide [RHEA:15469]
Step 5 of 9: imidazole glycerol-phosphate synthase (EC 4.3.2.10). Genes: hisF (B879_00948, K1M295)
  5-[(5-phospho-1-deoxy-D-ribulos-1-ylimino)methylamino]-1-(5-phospho-beta-D-ribosyl)imidazole-4-carboxamide + L-glutamine = D-erythro-1-(imidazol-4-yl)glycerol 3-phosphate + 5-amino-1-(5-phospho-beta-D-ribosyl)imidazole-4-carboxamide + L-glutamate + H(+) [RHEA:24793]
Step 5 of 9: imidazole glycerol-phosphate synthase (EC 4.3.2.10); glutaminase (EC 3.5.1.2). Genes: hisH2 (B879_00950, K1L6N9)
  5-[(5-phospho-1-deoxy-D-ribulos-1-ylimino)methylamino]-1-(5-phospho-beta-D-ribosyl)imidazole-4-carboxamide + L-glutamine = D-erythro-1-(imidazol-4-yl)glycerol 3-phosphate + 5-amino-1-(5-phospho-beta-D-ribosyl)imidazole-4-carboxamide + L-glutamate + H(+) [RHEA:24793]
  L-glutamine + H2O = L-glutamate + NH4(+) [RHEA:15889]
Step 6 of 9: imidazoleglycerol-phosphate dehydratase (EC 4.2.1.19); histidinol-phosphatase (EC 3.1.3.15). Genes: hisB (B879_03755, K1KYQ4)
  D-erythro-1-(imidazol-4-yl)glycerol 3-phosphate = 3-(imidazol-4-yl)-2-oxopropyl phosphate + H2O [RHEA:11040]
  L-histidinol phosphate + H2O = L-histidinol + phosphate [RHEA:14465]
Step 7 of 9: histidinol-phosphate transaminase (EC 2.6.1.9). Genes: hisC_2 (B879_03756, K1L6C3)
  L-histidinol phosphate + 2-oxoglutarate = 3-(imidazol-4-yl)-2-oxopropyl phosphate + L-glutamate [RHEA:23744]
Step 8 of 9: histidinol-phosphatase (EC 3.1.3.15). Genes: hisK (B879_00585, K1L371)
  L-histidinol phosphate + H2O = L-histidinol + phosphate [RHEA:14465]
Step 9 of 9: histidinol dehydrogenase (EC 1.1.1.23). Genes: hisD (B879_03757, K1LB75)
  L-histidinol + 2 NAD(+) + H2O = L-histidine + 2 NADH + 3 H(+) [RHEA:20641]
